A KEGG organism pathway
Organism: Grimontia kaedaensis (Prokaryotes > Bacteria > other Gammaproteobacteria > Grimontia)
Projected from a reference pathway through KEGG orthologs, so not all of it need apply to this organism.

Reaction sequence 1
Step 1: L-Glutamate => 4-Aminobutanoate. L-Glutamate <=> 4-Aminobutanoate + CO2 (R00261, EC 4.1.1.15). Catalysed by glutamate decarboxylase: K6Q96_11540.
Step 2: 4-Aminobutanoate <=> Succinate semialdehyde. 4-Aminobutanoate + 2-Oxoglutarate <=> Succinate semialdehyde + L-Glutamate (R01648, EC 2.6.1.19). Catalysed by 4-aminobutyrate aminotransferase / (S)-3-amino-2-methylpropionate transaminase / 5-aminovalerate transaminase: gabT (K6Q96_24380).
Step 3: Succinate semialdehyde => Succinate. Succinate semialdehyde + NAD+ + H2O <=> Succinate + NADH + H+ (R00713, EC 1.2.1.16). Catalysed by succinate-semialdehyde dehydrogenase / glutarate-semialdehyde dehydrogenase: K6Q96_07910, K6Q96_24375. Alternatively: Succinate semialdehyde + NADP+ + H2O <=> Succinate + NADPH + H+ (R00714, EC 1.2.1.16, 1.2.1.79). Catalysed by succinate-semialdehyde dehydrogenase / glutarate-semialdehyde dehydrogenase: K6Q96_07910, K6Q96_24375.

Further reactions
L-Glutamate <=> Ammonia + 2-Oxoglutarate. L-Glutamate + NAD+ + H2O <=> 2-Oxoglutarate + Ammonia + NADH + H+ (R00243, EC 1.4.1.2). Catalysed by glutamate dehydrogenase: K6Q96_08710.
L-Glutamate <=> Ammonia + 2-Oxoglutarate. L-Glutamate + NADP+ + H2O <=> 2-Oxoglutarate + Ammonia + NADPH + H+ (R00248, EC 1.4.1.13). Catalysed by glutamate synthase (NADPH) large chain: gltB (K6Q96_14330), gltB (K6Q96_14340); glutamate synthase (NADPH) small chain: K6Q96_14335, K6Q96_14345.
L-Glutamine + 2-Oxoglutarate => L-Glutamate. 2 L-Glutamate + NADP+ <=> L-Glutamine + 2-Oxoglutarate + NADPH + H+ (R00114, EC 1.4.1.13). Catalysed by glutamate synthase (NADPH) large chain: gltB; glutamate synthase (NADPH) small chain: K6Q96_14335, K6Q96_14345.
L-Glutamate => L-Glutamine. ATP + L-Glutamate + Ammonia <=> ADP + Orthophosphate + L-Glutamine (R00253, EC 6.3.1.2). Catalysed by glutamine synthetase: K6Q96_05230, K6Q96_05240, K6Q96_07730, glnA (K6Q96_16255).
L-Glutamine => Ammonia + L-Glutamate. L-Glutamine + H2O <=> L-Glutamate + Ammonia (R00256, EC 3.5.1.2, 6.3.5.5). Catalysed by glutaminase: glsB (K6Q96_02300), glsA (K6Q96_11550); carbamoyl-phosphate synthase large subunit: carB (K6Q96_14060); carbamoyl-phosphate synthase small subunit: carA (K6Q96_14065).
L-Glutamine => Carbamoyl phosphate. 2 ATP + L-Glutamine + HCO3- + H2O <=> 2 ADP + Orthophosphate + L-Glutamate + Carbamoyl phosphate (R00575, EC 6.3.5.5). Catalysed by carbamoyl-phosphate synthase large subunit: carB; carbamoyl-phosphate synthase small subunit: carA.
L-Glutamine => D-Glucosamine 6-phosphate. L-Glutamine + D-Fructose 6-phosphate <=> L-Glutamate + D-Glucosamine 6-phosphate (R00768, EC 2.6.1.16). Catalysed by glutamine---fructose-6-phosphate transaminase (isomerizing): glmS (K6Q96_16765), glmS (K6Q96_17880).
L-Glutamine => 5-Phosphoribosylamine. 5-Phosphoribosylamine + Diphosphate + L-Glutamate <=> L-Glutamine + 5-Phospho-alpha-D-ribose 1-diphosphate + H2O (R01072, EC 2.4.2.14). Catalysed by amidophosphoribosyltransferase: purF (K6Q96_04320).
(S)-1-Pyrroline-5-carboxylate <=> L-Glutamate. (S)-1-Pyrroline-5-carboxylate + NAD+ + 2 H2O <=> L-Glutamate + NADH + H+ (R00707, EC 1.2.1.88). Catalysed by RHH-type transcriptional regulator, proline utilization regulon repressor / proline dehydrogenase / delta 1-pyrroline-5-carboxylate dehydrogenase: putA (K6Q96_24740).
(S)-1-Pyrroline-5-carboxylate <=> L-Glutamate. (S)-1-Pyrroline-5-carboxylate + NADP+ + 2 H2O <=> L-Glutamate + NADPH + H+ (R00708, EC 1.2.1.88). Catalysed by RHH-type transcriptional regulator, proline utilization regulon repressor / proline dehydrogenase / delta 1-pyrroline-5-carboxylate dehydrogenase: putA.
L-Alanine <=> Pyruvate. L-Alanine + 2-Oxoglutarate <=> Pyruvate + L-Glutamate (R00258, EC 2.6.1.2). Catalysed by alanine-synthesizing transaminase: K6Q96_04695.
Pyruvate => L-Alanine. L-Alanine + NAD+ + H2O <=> Pyruvate + Ammonia + NADH + H+ (R00396, EC 1.4.1.1). Catalysed by alanine dehydrogenase: ald (K6Q96_11725).
L-Alanine => Pyruvate. L-Alanine + Glyoxylate <=> Pyruvate + Glycine (R00369, EC 2.6.1.44). Catalysed by alanine-glyoxylate transaminase / serine-glyoxylate transaminase / serine-pyruvate transaminase: K6Q96_01450.
L-Aspartate <=> Oxaloacetate. L-Aspartate + 2-Oxoglutarate <=> Oxaloacetate + L-Glutamate (R00355, EC 2.6.1.1). Catalysed by aspartate aminotransferase: K6Q96_21190.
L-Aspartate => Oxaloacetate. L-Aspartate + H2O + Oxygen <=> Oxaloacetate + Ammonia + Hydrogen peroxide (R00357, EC 1.4.3.16). Catalysed by L-aspartate oxidase: nadB (K6Q96_02465).
L-Asparagine => L-Aspartate. L-Asparagine + H2O <=> L-Aspartate + Ammonia (R00485, EC 3.5.1.1). Catalysed by L-asparaginase: ansA (K6Q96_12125); L-asparaginase / beta-aspartyl-peptidase: K6Q96_01175.
N-Acetyl-L-aspartate => L-Aspartate. N-Acetyl-L-aspartate + H2O <=> Acetate + L-Aspartate (R00488, EC 3.5.1.15). Catalysed by aspartoacylase: K6Q96_23025.
L-Aspartate => Fumarate. L-Aspartate <=> Fumarate + Ammonia (R00490, EC 4.3.1.1). Catalysed by aspartate ammonia-lyase: aspA (K6Q96_15730).
L-Aspartate <=> L-Asparagine. ATP + L-Aspartate + L-Glutamine + H2O <=> AMP + Diphosphate + L-Asparagine + L-Glutamate (R00578, EC 6.3.5.4). Catalysed by asparagine synthase (glutamine-hydrolysing): asnB (K6Q96_04855).
L-Aspartate => N6-(1,2-Dicarboxyethyl)-AMP. GTP + IMP + L-Aspartate <=> GDP + Orthophosphate + N6-(1,2-Dicarboxyethyl)-AMP (R01135, EC 6.3.4.4). Catalysed by adenylosuccinate synthase: K6Q96_15485.
N6-(1,2-Dicarboxyethyl)-AMP => Fumarate. N6-(1,2-Dicarboxyethyl)-AMP <=> Fumarate + AMP (R01083, EC 4.3.2.2). Catalysed by adenylosuccinate lyase: purB (K6Q96_11800).
L-Aspartate => N-Carbamoyl-L-aspartate. Carbamoyl phosphate + L-Aspartate <=> Orthophosphate + N-Carbamoyl-L-aspartate (R01397, EC 2.1.3.2). Catalysed by aspartate carbamoyltransferase catalytic subunit: pyrB (K6Q96_14605); aspartate carbamoyltransferase regulatory subunit: pyrI (K6Q96_14610).
L-Aspartate => N-(L-Arginino)succinate. ATP + L-Citrulline + L-Aspartate <=> AMP + Diphosphate + N-(L-Arginino)succinate (R01954, EC 6.3.4.5). Catalysed by argininosuccinate synthase: K6Q96_00945.
N-(L-Arginino)succinate => Fumarate. N-(L-Arginino)succinate <=> Fumarate + L-Arginine (R01086, EC 4.3.2.1). Catalysed by argininosuccinate lyase / amino-acid N-acetyltransferase: argH (K6Q96_00950).

Name of this pathway: Alanine, aspartate and glutamate metabolism - Grimontia kaedaensis
KEGG pathway gkd00250
Class: Metabolism > Amino acid metabolism

Modules complete in this genome
GABA (gamma-Aminobutyrate) shunt (M00027)
